Glycine biosynthesis in Lacicoccus qingdaonensis

Class: Amino-acid biosynthesis. Proteins placed by automatic annotation (unreviewed entries).

Sub-pathway: glycine from L-serine
Step 1 of 1: glycine hydroxymethyltransferase (EC 2.1.2.1). Genes: glyA (SAMN05216216_11915, A0A1G9GUH5)
  (6R)-5,10-methylene-5,6,7,8-tetrahydrofolate + glycine + H2O = (6S)-5,6,7,8-tetrahydrofolate + L-serine [RHEA:15481]
